Organism: Brassica napus
Source: MapMan bin assignment (PLAZA 5.0)

Genes assigned to this bin (7):
A02p41700, A03p03230, A06p28430, C02p03090, C02p61630, C03p03640, C03p65380

MapMan bin: RNA processing > mRNA sequestration > ribonuclease (TSN)
Identifier: 16.8.5
Parent bin: RNA processing > mRNA sequestration
